A KEGG organism pathway
Organism: Methanosarcina flavescens (Prokaryotes > Archaea > Methanobacteriota > Methanosarcina)
Genes are placed on KEGG's reference pathway by orthology. The organism may not use every step.

[Reactions]
L-Formylkynurenine => L-Kynurenine. L-Formylkynurenine + H2O <=> Formate + L-Kynurenine (R01959, EC 3.5.1.9). Catalysed by arylformamidase: AOB57_003525.
3-Hydroxyanthranilate => Cinnavalininate. 2 3-Hydroxyanthranilate + 4 Oxygen <=> Cinnavalininate + 2 Superoxide + 2 Hydrogen peroxide + 2 H+ (R02670, EC 1.11.1.6). Catalysed by catalase: AOB57_012460, AOB57_000935, AOB57_009725.
Indolepyruvate => Indole-3-acetaldehyde. Indolepyruvate <=> Indole-3-acetaldehyde + CO2 (R01974, EC 4.1.1.74). Catalysed by indolepyruvate decarboxylase: AOB57_005405.
Formylanthranilate => Anthranilate. Formylanthranilate + H2O <=> Formate + Anthranilate (R00988, EC 3.5.1.9). Catalysed by arylformamidase: AOB57_003525.
Acetoacetyl-CoA => Acetyl-CoA. 2 Acetyl-CoA <=> CoA + Acetoacetyl-CoA (R00238, EC 2.3.1.9). Catalysed by acetyl-CoA C-acetyltransferase: AOB57_006540.
5-Hydroxy-N-formylkynurenine => 5-Hydroxykynurenine. 5-Hydroxy-N-formylkynurenine + H2O <=> 5-Hydroxykynurenine + Formate (R04911, EC 3.5.1.9). Catalysed by arylformamidase: AOB57_003525.

This pathway is Tryptophan metabolism - Methanosarcina flavescens.
KEGG pathway mfz00380
Class: Metabolism > Amino acid metabolism
